L-methionine biosynthesis via de novo pathway in Pseudomonas trivialis

Class: Amino-acid biosynthesis. Proteins placed by automatic annotation (unreviewed entries).

Sub-pathway: L-homoserine from L-aspartate
Step 1 of 3: aspartate kinase (EC 2.7.2.4). Genes: AA957_21095 (A0A0H5AFX7)
  L-aspartate + ATP = 4-phospho-L-aspartate + ADP [RHEA:23776]
Step 2 of 3: aspartate-semialdehyde dehydrogenase (EC 1.2.1.11). Genes: asd (AA957_23690, A0A0H5ACY4)
  L-aspartate 4-semialdehyde + phosphate + NADP(+) = 4-phospho-L-aspartate + NADPH + H(+) [RHEA:24284]
Step 3 of 3: homoserine dehydrogenase (EC 1.1.1.3). Genes: AA957_19845 (A0A0H5AV30)
  L-homoserine + NAD(+) = L-aspartate 4-semialdehyde + NADH + H(+) [RHEA:15757]

Sub-pathway: O-succinyl-L-homoserine from L-homoserine
Step 1 of 1: homoserine O-succinyltransferase (EC 2.3.1.46). Genes: metX (AA957_16230, A0A0H5ATA2)
  L-homoserine + succinyl-CoA = O-succinyl-L-homoserine + CoA [RHEA:22008]

Sub-pathway: L-homocysteine from O-succinyl-L-homoserine
Step 1 of 1. Genes: metZ (AA957_23740, A0A0H5ACZ6)
  O-succinyl-L-homoserine + hydrogen sulfide = L-homocysteine + succinate [RHEA:27826]

Sub-pathway: L-methionine from L-homocysteine (MetE route)
Step 1 of 1: 5-methyltetrahydropteroyltriglutamate--homocysteine S-methyltransferase (EC 2.1.1.14). Genes: metE (AA957_26385, A0A0H5AY70)
  5-methyltetrahydropteroyltri-L-glutamate + L-homocysteine = tetrahydropteroyltri-L-glutamate + L-methionine [RHEA:21196]

Sub-pathway: L-methionine from L-homocysteine (MetH route)
Step 1 of 1: methionine synthase (EC 2.1.1.13). Genes: AA957_01945 (A0A0H5A5Y9)
  (6S)-5-methyl-5,6,7,8-tetrahydrofolate + L-homocysteine = (6S)-5,6,7,8-tetrahydrofolate + L-methionine [RHEA:11172]

Not placed at a step:
Other members. Genes: AA957_03530 (A0A0H5AM86)
